# Photosynthesis > photophosphorylation > photosystem I > LHC-I complex > component LHCa5

Organism: Oryza sativa Japonica Group
Source: MapMan bin assignment (MapMan store resource 541)

Genes assigned to this bin (1):
- LOC4330828 (photosystem I chlorophyll a/b-binding protein 5, chloroplastic)

Identifier: 1.1.4.1.5
Parent bin: Photosynthesis > photophosphorylation > photosystem I > LHC-I complex
